Ascorbate and aldarate metabolism - Methanofollis formosanus
KEGG pathway mfk00053
Organism: Methanofollis formosanus (Prokaryotes > Archaea > Methanobacteriota > Methanofollis)
Genes are placed on KEGG's reference pathway by orthology. The organism may not use every step.
Only part of this genome's gene assignments is listed here.
Class: Metabolism > Carbohydrate metabolism

Reactions
* UDP-glucose => UDP-glucuronate. UDP-glucose + H2O + 2 NAD+ <=> UDP-glucuronate + 2 NADH + 2 H+ (R00286, EC 1.1.1.22). Catalysed by UDPglucose 6-dehydrogenase: E2N92_10695.
